FMN biosynthesis in Haloarcula taiwanensis

Class: Cofactor biosynthesis. Proteins placed by automatic annotation (unreviewed entries).

Sub-pathway: FMN from riboflavin (CTP route)
Step 1 of 1: CTP-dependent riboflavin kinase (EC 2.7.1.161). Genes: BVU17_01590 (A0A2H4ZUX3)
  riboflavin + CTP = CDP + FMN + H(+) [RHEA:25021]
